Methylglyoxal degradation in Shewanella oneidensis MR-1

Class: Secondary metabolite metabolism. Proteins placed by automatic annotation (unreviewed entries).

Sub-pathway: (R)-lactate from methylglyoxal
Step 1 of 2: lactoylglutathione lyase (EC 4.4.1.5). Genes: gloA (SO_2044, Q8EFD7)
  (R)-S-lactoylglutathione = methylglyoxal + glutathione [RHEA:19069]
